MapMan bin: RNA processing > organelle machinery > RNA modification > C-to-U RNA editing > RNA editing factor (MORF)
Species: Coffea canephora
Database: MapMan bin assignment (PLAZA 5.0)
Identifier: 16.11.3.3.1
Parent bin: RNA processing > organelle machinery > RNA modification > C-to-U RNA editing

Genes assigned to this bin (4):
- Cc02_g22830
- Cc01_g17990
- Cc03_g01480
- Cc02_g11940
